L-histidine biosynthesis in Rhododendron williamsianum

Class: Amino-acid biosynthesis. Proteins placed by automatic annotation (unreviewed entries).

Sub-pathway: L-histidine from 5-phospho-alpha-D-ribose 1-diphosphate
Step 1 of 9: ATP phosphoribosyltransferase (EC 2.4.2.17). Genes: C3L33_19360 (A0A6A4KLT6), C3L33_21250 (A0A6A4KVU2)
  1-(5-phospho-beta-D-ribosyl)-ATP + diphosphate = 5-phospho-alpha-D-ribose 1-diphosphate + ATP [RHEA:18473]
Step 3 of 9: phosphoribosyl-AMP cyclohydrolase (EC 3.5.4.19); phosphoribosyl-ATP diphosphatase (EC 3.6.1.31). Genes: C3L33_04768 (A0A6A4LYX7)
  1-(5-phospho-beta-D-ribosyl)-5'-AMP + H2O = 1-(5-phospho-beta-D-ribosyl)-5-[(5-phospho-beta-D-ribosylamino)methylideneamino]imidazole-4-carboxamide [RHEA:20049]
  1-(5-phospho-beta-D-ribosyl)-ATP + H2O = 1-(5-phospho-beta-D-ribosyl)-5'-AMP + diphosphate + H(+) [RHEA:22828]
Step 4 of 9: 1-(5-phosphoribosyl)-5-[(5-phosphoribosylamino)methylideneamino]imidazole-4-carboxamide isomerase (EC 5.3.1.16). Genes: C3L33_05206 (A0A6A4M3C9)
  1-(5-phospho-beta-D-ribosyl)-5-[(5-phospho-beta-D-ribosylamino)methylideneamino]imidazole-4-carboxamide = 5-[(5-phospho-1-deoxy-D-ribulos-1-ylimino)methylamino]-1-(5-phospho-beta-D-ribosyl)imidazole-4-carboxamide [RHEA:15469]
Step 5 of 9: imidazole glycerol-phosphate synthase (EC 4.3.2.10); glutaminase (EC 3.5.1.2). Genes: C3L33_09839 (A0A6A4LIS6)
  5-[(5-phospho-1-deoxy-D-ribulos-1-ylimino)methylamino]-1-(5-phospho-beta-D-ribosyl)imidazole-4-carboxamide + L-glutamine = D-erythro-1-(imidazol-4-yl)glycerol 3-phosphate + 5-amino-1-(5-phospho-beta-D-ribosyl)imidazole-4-carboxamide + L-glutamate + H(+) [RHEA:24793]
  L-glutamine + H2O = L-glutamate + NH4(+) [RHEA:15889]
Step 6 of 9: imidazoleglycerol-phosphate dehydratase (EC 4.2.1.19). Genes: C3L33_14910 (A0A6A4L4N4), C3L33_10687 (A0A6A4LDM5), C3L33_02789 (A0A6A4LW80)
  D-erythro-1-(imidazol-4-yl)glycerol 3-phosphate = 3-(imidazol-4-yl)-2-oxopropyl phosphate + H2O [RHEA:11040]
Step 9 of 9: histidinol dehydrogenase (EC 1.1.1.23). Genes: C3L33_08425 (A0A6A4LR10)
  L-histidinol + 2 NAD(+) + H2O = L-histidine + 2 NADH + 3 H(+) [RHEA:20641]

Not placed at a step:
Other members. Genes: C3L33_21257 (A0A6A4KVQ4)
